Lipopolysaccharide Biosynthesis / Recycling in Paraburkholderia caryophylli Ballard 720
Subsystem of EMBL GEMs Paraburkholderia caryophylli Ballard 720, a genome-scale metabolic model of Paraburkholderia caryophylli Ballard 720. It holds 34 reactions and 34 genes.
The model file names no subsystems; reactions are grouped by the subsystem or pathway that their identifiers have in BiGG, VMH, KEGG or MetaCyc, so a group may be only a fragment of its pathway.

- D-Arabinose 5-phosphate + H2O + Phosphoenolpyruvate -> 3-Deoxy-D-manno-octulosonate 8-phosphate + Phosphate in the cytosol. 3-deoxy -D-manno-octulosonic -acid 8-phosphate synthase (EC 2.5.1.55), encoded by kdsA [WP_085225768_1].
- H2O + 3-Deoxy-D-manno-octulosonate 8-phosphate -> 3-Deoxy-D-manno-2-octulosonate + Phosphate in the cytosol. 3-deoxy-manno-octulosonate-8-phosphatase (EC 3.1.3.45), encoded by U0034_RS12195 [WP_085227863_1].
- CTP + 3-Deoxy-D-manno-2-octulosonate -> CMP-3-deoxy-D-manno-octulosonate + Diphosphate in the cytosol. 3-deoxy-manno-octulosonate cytidylyltransferase (EC 2.7.7.38), encoded by kdsB [WP_085230351_1].
- CMP-3-deoxy-D-manno-octulosonate + 2,3,2'3'-Tetrakis(beta-hydroxymyristoyl)-D-glucosaminyl-1,6-beta-D-glucosamine 1,4'-bisphosphate -> CMP + H+ + KDO-lipid IV(A) in the cytosol. 3-deoxy-D-manno-octulosonic acid transferase (EC 2.4.99.12), encoded by waaA [WP_085223784_1].
- CMP-3-deoxy-D-manno-octulosonate + KDO-lipid IV(A) -> CMP + H+ + KDO(2)-lipid IV(A) in the cytosol. 3-deoxy-D-manno-octulosonic acid transferase (EC 2.4.99.13), encoded by waaA [WP_085223784_1].
- Dodecanoyl-ACP (n-C12:0ACP) + KDO(2)-lipid IV(A) -> Acyl carrier protein + KDO(2)-lipid IV(A) with laurate in the cytosol. Endotoxin Synthesis (lauroyl transferase) (EC 2.3.1.241), encoded by U0034_RS10835 [WP_085228460_1].
- (R)-3-Hydroxytetradecanoyl-[acyl-carrier protein] + UDP-N-acetyl-D-glucosamine <-> Acyl carrier protein + UDP-3-O-(3-hydroxytetradecanoyl)-N-acetylglucosamine in the cytosol. UDP-N-acetylglucosamine acyltransferase (EC 2.3.1.129), encoded by lpxA [WP_085226101_1] or (acpP [WP_004197638_1] and lpxA [WP_085226101_1]).
- H2O + UDP-3-O-(3-hydroxytetradecanoyl)-N-acetylglucosamine -> Acetate + UDP-3-O-(3-hydroxytetradecanoyl)-D-glucosamine in the cytosol. UDP-3-O-acetylglucosamine deacetylase (EC 3.5.1.108), encoded by lpxC [WP_085223102_1].
- (R)-3-Hydroxytetradecanoyl-[acyl-carrier protein] + UDP-3-O-(3-hydroxytetradecanoyl)-D-glucosamine -> Acyl carrier protein + H+ + UDP-2,3-bis(3-hydroxytetradecanoyl)glucosamine in the cytosol. UDP-3-O-(3-hydroxymyristoyl)glucosamine acyltransferase (EC 2.3.1.191), encoded by lpxD [WP_085226099_1].
- 2,3-Bis(3-hydroxytetradecanoyl)-beta-D-glucosaminyl 1-phosphate + UDP-2,3-bis(3-hydroxytetradecanoyl)glucosamine -> H+ + Lipid A Disaccharide + UDP in the cytosol. Lipid A disaccaride synthase (EC 2.4.1.182), encoded by lpxB [WP_085226103_1].
- ATP + Lipid A Disaccharide -> ADP + H+ + 2,3,2'3'-Tetrakis(beta-hydroxymyristoyl)-D-glucosaminyl-1,6-beta-D-glucosamine 1,4'-bisphosphate in the cytosol. Tetraacyldisaccharide 4'kinase (EC 2.7.1.130), encoded by lpxK [WP_085230349_1].
- H2O + UDP-2,3-bis(3-hydroxytetradecanoyl)glucosamine -> 2 H+ + 2,3-Bis(3-hydroxytetradecanoyl)-beta-D-glucosaminyl 1-phosphate + UMP in the cytosol. UDP-sugar hydrolase (EC 3.6.1.54), encoded by WP_085226435.1 or WP_085230111.1.
- KDO(2)-lipid IV(A) with laurate + Myristoyl-ACP (n-C14:0ACP) -> Acyl carrier protein + KDO(2)-lipid (A) in the cytosol. Endotoxin Synthesis (myristoyl transferase) (EC 2.3.1.243), no gene assigned.
- ADP-L-glycero-D-manno-heptose + KDO(2)-lipid (A) -> ADP + H+ + Heptosyl-kdo2-lipidA in the cytosol. Heptosyltransferase I (LPS core synthesis) (EC 2.4), encoded by waaC [WP_085224451_1] or waaC [WP_085230070_1].
- ADP-L-glycero-D-manno-heptose + Heptosyl-kdo2-lipidA -> ADP + H+ + Heptosyl-heptosyl-kdo2-lipidA in the cytosol. Heptosyltransferase II (LPS core synthesis) (EC 2), encoded by WP_085227410.1 or waaF [WP_085228030_1].
- Heptosyl-heptosyl-kdo2-lipidA + UDPglucose -> H+ + UDP + Glucosyl-heptosyl-heptosyl-kdo2-lipidA in the cytosol. Glucosyltransferase (LPS core synthesis) (glucosyl-(1->4Hep1)-heptosyl-(1->3)-heptosyl-(1->5)-kdo2-lipidA), encoded by U0034_RS15130 [WP_085230074_1].
- ADP-L-glycero-D-manno-heptose + Glucosyl-heptosyl-heptosyl-kdo2-lipidA -> ADP + H+ + Heptosyl-glucosyl-heptosyl-heptosyl-kdo2-lipidA in the cytosol. Heptosyltransferase (LPS core synthesis) (heptosyl-(1->3Hep2)-glucosyl-(1->4Hep1)-heptosyl-(1->3)-heptosyl-(1->5)-kdo2-lipidA), encoded by U0034_RS15125 [WP_085230073_1].
- ATP [cytosol] + H2O [cytosol] + Heptosyl-glucosyl-heptosyl-heptosyl-kdo2-lipidA [cytosol] -> ADP [cytosol] + H+ [cytosol] + Phosphate [cytosol] + Heptosyl-glucosyl-heptosyl-heptosyl-kdo2-lipidA [periplasm]. Geobacter metallireucens modelified lipid A transport via ABC system (periplasm), encoded by U0034_RS21885 [WP_085224831_1].
- Undecaprenyl phosphate-4-amino-4-deoxy-L-arabinose + Heptosyl-glucosyl-heptosyl-heptosyl-kdo2-lipidA -> Undecaprenyl phosphate + 4-Amino-4-deoxy-L-arabinose modified core oligosaccharide lipid A (G. metallireducens, variant 1) in the periplasm. 4-amino-4-deoxy-L-arabinotransferase (LPS lipid A modification, periplasmic face of membrane)), encoded by U0034_RS19195 [WP_085229167_1].
- ATP [cytosol] + H2O [cytosol] + 4-Amino-4-deoxy-L-arabinose modified core oligosaccharide lipid A (G. metallireducens, variant 1) [periplasm] -> ADP [cytosol] + H+ [cytosol] + Phosphate [cytosol] + 4-Amino-4-deoxy-L-arabinose modified core oligosaccharide lipid A (G. metallireducens, variant 1) [extracellular space]. G. metallireducens core lipid A transport via ABC system (periplasm to extracellular), no gene assigned.
- Undecaprenyl phosphate [periplasm] -> Undecaprenyl phosphate [cytosol]. Undecaprenyl phosphate transport (cytoplasm to periplasm), no gene assigned.
- Undecaprenyl phosphate + Uridine 5''-diphospho-{beta}-4-deoxy-4-formamido-L-arabinose -> Undecaprenyl phosphate-4-amino-4-formyl-L-arabinose + UDP in the cytosol. Undecaprenyl phosphate-L-Ara4FN transferase, encoded by U0034_RS19180 [WP_085229164_1].
- H2O + Undecaprenyl phosphate-4-amino-4-formyl-L-arabinose -> Formate + Undecaprenyl phosphate-4-amino-4-deoxy-L-arabinose in the cytosol. Undecaprenyl phosphate-L-Ara4FN formylase, encoded by U0034_RS19165 [WP_085229161_1].
- Undecaprenyl phosphate-4-amino-4-deoxy-L-arabinose [cytosol] -> Undecaprenyl phosphate-4-amino-4-deoxy-L-arabinose [periplasm]. Transport (cytoplasm to periplasm), no gene assigned.
- ATP [cytosol] + H2O [cytosol] + KDO(2)-lipid (A) [cytosol] -> ADP [cytosol] + H+ [cytosol] + Phosphate [cytosol] + KDO(2)-lipid (A) [periplasm]. Lipid A transport via ABC system (periplasm), encoded by U0034_RS21885 [WP_085224831_1] or msbA [WP_085230075_1].
- KDO(2)-lipid (A) [periplasm] -> KDO(2)-lipid (A) [extracellular space]. Lipid A transport via vector (periplasm to extracellular), no gene assigned.
- Sedoheptulose 7-phosphate -> D-Glycero-D-manno-heptose 7-phosphate in the cytosol. Sedoheptulose 7-phosphate isomerase (EC 5.3.1.28), encoded by U0034_RS06525 [WP_085223252_1] or U0034_RS08855 [WP_085228617_1].
- ATP + D-Glycero-D-manno-heptose 7-phosphate -> ADP + D-Glycero-D-manno-heptose 1,7-bisphosphate + H+ in the cytosol. D-glycero-D-manno-heptose 7-phosphate kinase, encoded by WP_085226734.1 or rfaE2 [WP_085227771_1].
- D-Glycero-D-manno-heptose 1,7-bisphosphate + H2O -> D-Glycero-D-manno-heptose 1-phosphate + Phosphate in the cytosol. D-glycero-D-manno-heptose 1,7-bisphosphate phosphatase, encoded by WP_085224506.1.
- ATP + D-Glycero-D-manno-heptose 1-phosphate + H+ -> ADP-D-glycero-D-manno-heptose + Diphosphate in the cytosol. D-glycero-D-manno-hepose 1-phosphate adenyltransferase (EC 2.7.7.70), encoded by WP_085226734.1 or rfaE2 [WP_085227771_1].
- ADP-D-glycero-D-manno-heptose -> ADP-L-glycero-D-manno-heptose in the cytosol. ADP-D-glycero-D-manno-heptose epimerase (EC 5.1.3.20), encoded by U0034_RS02765 [WP_085225748_1] or rfaD [WP_085226736_1].
- Nicotinamide adenine dinucleotide + UDP-D-glucuronate -> CO2 + Nicotinamide adenine dinucleotide - reduced + UDP-4-keto-pyranose in the cytosol. UDP-glucuronate C-4'' decarboxylase (EC 1.1.1.305), encoded by WP_085229162.1 or U0034_RS19175 [WP_085229163_1].
- L-Glutamate + UDP-4-keto-pyranose <-> 2-Oxoglutarate + Uridine 5''-diphospho-{beta}-4-deoxy-4-amino-L-arabinose in the cytosol. UDP-4''-ketopentose:UDP-4-amino-4-deoxy-L-arabinose aminotransferase (EC 2.6.1.87), encoded by U0034_RS27510 [WP_085227537_1] or U0034_RS19185 [WP_085229165_1].
- 10-Formyltetrahydrofolate + Uridine 5''-diphospho-{beta}-4-deoxy-4-amino-L-arabinose -> H+ + 5,6,7,8-Tetrahydrofolate + Uridine 5''-diphospho-{beta}-4-deoxy-4-formamido-L-arabinose in the cytosol. UDP-L-Ara4N formyltransferase (EC 2.1.2.13), encoded by U0034_RS19175 [WP_085229163_1].

Genes: U0034_RS02765, rfaD, U0034_RS10835, U0034_RS15130, U0034_RS21885, WP_085226734.1, rfaE2, WP_085224506.1, waaC, WP_085227410.1, waaF, U0034_RS15125, kdsB, U0034_RS12195, kdsA, U0034_RS19195, msbA, lpxB, waaA, U0034_RS06525, U0034_RS08855, lpxK, lpxD, lpxA, acpP, WP_085229162.1, U0034_RS19175, U0034_RS27510, U0034_RS19185, lpxC, U0034_RS19165, U0034_RS19180, WP_085226435.1, WP_085230111.1